Organism: Solanum tuberosum
Source: MapMan bin assignment (Mercator4 v7, UniTato)

Genes assigned to this bin (1):
- Soltu.DM.01G008170

MapMan bin: 8 > 2 > 2 > 9 > 1
Identifier: 8.2.2.9.1
Parent bin: 8 > 2 > 2 > 9
